One subsystem of 13616 (GEMsforTrophicLevels), a genome-scale metabolic model of Monodelphis domestica: 543 reactions and 48 genes (part 1 of 3).

1. uptake of 1-OH-midazolam-glucuronide into hepatocytes
   1'-OH-midazolam-glucuronide [extracellular] <=> 1'-OH-midazolam-glucuronide [cytosol]
   Evidence: PMID 17498391

2. 1HMDGLUCitr
   1'-OH-midazolam-glucuronide [endoplasmic reticulum] <=> 1'-OH-midazolam-glucuronide [cytosol]

3. beta oxidation of 3-S-hydroxy-pravastatin-CoA to tatranor-CoA derivative in hepatocytes, mitochondria, EC 1.3.99.-, 4.2.1.17, 1.1.1.211, 2.3.1.16
   2 CoA + 2 FAD + 2 H2O + 2 NAD+ + 3'-S-hydroxy-pravastatin-CoA => 2 acetyl-CoA + 2 FADH2 + 2 H+ + 2 NADH + O2 + 3'-S-hydroxy-pravastatin-tetranor-CoA  (mitochondria)
   Genes: ACADVL or HADHB or HADHA
   Evidence: PMID 1680649

4. 3HPVSTETCOAitm
   3'-S-hydroxy-pravastatin-tetranor-CoA [mitochondria] <=> 3'-S-hydroxy-pravastatin-tetranor-CoA [cytosol]

5. 3HPVSTETCOAitx
   3'-S-hydroxy-pravastatin-tetranor-CoA [peroxisome] <=> 3'-S-hydroxy-pravastatin-tetranor-CoA [cytosol]

6. 3HPVSTEThc
   H2O + 3'-S-hydroxy-pravastatin-tetranor-CoA => CoA + H+ + 3'-S-hydroxy-pravastatin-tetranor  (cytosol)

7. efflux of 3-S-hydroxy-pravastatin-tetranor into bile
   ATP [cytosol] + H2O [cytosol] + 3'-S-hydroxy-pravastatin-tetranor [cytosol] => ADP [cytosol] + H+ [cytosol] + Pi [cytosol] + 3'-S-hydroxy-pravastatin-tetranor [extracellular]
   Genes: ABCC2 or ABCB11 or ABCG2 or ENSMODG00000043475
   Evidence: PMID 16714062, 17177112

8. exit of 3-S-hydroxy-pravastatin-tetranor into hepatic vein
   3'-S-hydroxy-pravastatin-tetranor [cytosol] <=> 3'-S-hydroxy-pravastatin-tetranor [extracellular]
   Evidence: PMID 1680649, 11192473, 9804052, 16714062, 18563955

9. formation of 3-methoxy-acetaminophen in hepatocytes
   SAM + 3-hydroxy-acetaminophen => H+ + SAH + 3-methoxy-acetaminophen  (cytosol)
   Evidence: PMID 6705983, 3936286, 12418493

10. sulphation of 3-methoxy-acetaminophen in hepatocytes
   PAPS + SAH + 3-methoxy-acetaminophen => PAP + SAM + sulphate-conjugate-3-methoxy-acetaminophen  (cytosol)
   Evidence: PMID 1026559, 11215692

11. PAPitr
   PAP [endoplasmic reticulum] <=> PAP [cytosol]

12. efflux of sulphate-conjugate-3-methoxy-acetaminophen into hepatic vein
   ATP [cytosol] + H2O [cytosol] + sulphate-conjugate-3-methoxy-acetaminophen [cytosol] => ADP [cytosol] + H+ [cytosol] + Pi [cytosol] + sulphate-conjugate-3-methoxy-acetaminophen [extracellular]
   Evidence: PMID 1026559, 11215692

13. 3MEACMPitr
   3-methoxy-acetaminophen [cytosol] <=> 3-methoxy-acetaminophen [endoplasmic reticulum]

14. glucuronidation of 3-methoxy-acetaminophen in hepatocytes, EC 2.4.1.17
   SAH + UDP-glucuronate + 3-methoxy-acetaminophen => SAM + UDP + glucuronide-conjugate of 3-methoxy-acetaminophen  (endoplasmic reticulum)
   Genes: LOC100025642
   Evidence: PMID 1026559, 11215692

15. GLC3MEACPitr
   glucuronide-conjugate of 3-methoxy-acetaminophen [cytosol] <=> glucuronide-conjugate of 3-methoxy-acetaminophen [endoplasmic reticulum]

16. efflux of 3-OH-acetaminophen into hepatic vein
   ATP [cytosol] + H2O [cytosol] + 3-hydroxy-acetaminophen [cytosol] => ADP [cytosol] + H+ [cytosol] + Pi [cytosol] + 3-hydroxy-acetaminophen [extracellular]
   Evidence: PMID 1026559, 11215692

17. oxidation of 3-alpha-iso-pravastatin to 5,6-epoxy-3-alpha-iso-pravastatin in hepatocytes, EC 1.14.13.-
   H+ + NADPH + O2 + 3-alpha-iso-pravastatin => H2O + NADP+ + 5,6-epoxy-3-alpha-iso-pravastatin  (endoplasmic reticulum)
   Genes: ENSMODG00000000796 or ENSMODG00000000829 or ENSMODG00000044972 or ENSMODG00000046744 or LOC100010820
   Evidence: PMID 9929499, 1680649, 9804052, 11192474

18. 56EPPVSitr
   5,6-epoxy-3-alpha-iso-pravastatin [endoplasmic reticulum] <=> 5,6-epoxy-3-alpha-iso-pravastatin [cytosol]

19. efflux of 5,6-epoxy-3-alpha-iso-pravastatin into bile
   ATP [cytosol] + H2O [cytosol] + 5,6-epoxy-3-alpha-iso-pravastatin [cytosol] => ADP [cytosol] + H+ [cytosol] + Pi [cytosol] + 5,6-epoxy-3-alpha-iso-pravastatin [extracellular]
   Genes: ABCC2 or ABCB11 or ABCG2 or ENSMODG00000043475
   Evidence: PMID 16714062, 17177112

20. exit of 5,6-epoxy-3-alpha-iso-pravastatin into hepatic vein
   5,6-epoxy-3-alpha-iso-pravastatin [cytosol] <=> 5,6-epoxy-3-alpha-iso-pravastatin [extracellular]
   Evidence: PMID 1680649, 11192473, 9804052, 16714062, 18563955

21. exit of 5-hydroxy-fluvastatin-glucuronide into hepatic vein for excretion in urine
   5-hydroxy-fluvastatin-glucuronide [cytosol] <=> 5-hydroxy-fluvastatin-glucuronide [extracellular]
   Evidence: PMID 8104114, 11368292

22. conversion of 6-beta-carboxy simvastatin lactone to acid form, EC 3.1.1.2
   H2O + 6'-beta-carboxy-simvastatin-lactone form => H+ + 6'-beta-carboxy-simvastatin-acid form  (cytosol)
   Genes: LOC100018559
   Evidence: PMID 1976071, 9321523

23. efflux of 6-beta-carboxy-simvastatin-acid form into bile
   ATP [cytosol] + H2O [cytosol] + 6'-beta-carboxy-simvastatin-acid form [cytosol] => ADP [cytosol] + H+ [cytosol] + Pi [cytosol] + 6'-beta-carboxy-simvastatin-acid form [extracellular]
   Evidence: PMID 19482594, 16321621, 15497697

24. uptake of 6-beta-hydroxy-lovastatin by hepatocytes
   6'-beta-hydroxy-lovastatin lactone form [extracellular] <=> 6'-beta-hydroxy-lovastatin lactone form [cytosol]
   Evidence: PMID 16714062, 19785645

25. conversion of lactone form of 6-beta-hydroxy-lovastatin to acid form, EC 3.1.1.2
   H2O + 6'-beta-hydroxy-lovastatin lactone form => H+ + 6'-beta-hydroxy-lovastatin-acid form  (cytosol)
   Genes: LOC100018559
   Evidence: PMID 7905377

26. acid catalyzed rearrangement of 6-beta-hydroxy-lovastatin-acid form
   6'-beta-hydroxy-lovastatin-acid form => 3'-hydroxy-iso-delta-4',5'-hydroxy acid form of lovastatin  (cytosol)
   Evidence: PMID 7905377

27. release of 3-hydroxy-iso-delta-4,5-hydroxy acid form of lovastatin into bile
   ATP [cytosol] + H2O [cytosol] + 3'-hydroxy-iso-delta-4',5'-hydroxy acid form of lovastatin [cytosol] => ADP [cytosol] + H+ [cytosol] + Pi [cytosol] + 3'-hydroxy-iso-delta-4',5'-hydroxy acid form of lovastatin [extracellular]
   Genes: LOC100027288

28. 6HLVSTACIDitr
   6'-beta-hydroxy-lovastatin-acid form [endoplasmic reticulum] <=> 6'-beta-hydroxy-lovastatin-acid form [cytosol]

29. 6HLVSTitr
   6'-beta-hydroxy-lovastatin lactone form [endoplasmic reticulum] <=> 6'-beta-hydroxy-lovastatin lactone form [cytosol]

30. conversion of 6-beta-hydroxy-methyl simvastatin lactone to acid form, EC 3.1.1.2
   H2O + 6'-beta-hydroxy-methyl-simvastatin-lactone form => H+ + 6'-beta-hydroxy-methyl-simvastatin-acid form  (cytosol)
   Genes: LOC100018559
   Evidence: PMID 1976071, 9321523

31. efflux of 6-beta-hydroxy-methyl-simvastatin-acid into bile
   ATP [cytosol] + H2O [cytosol] + 6'-beta-hydroxy-methyl-simvastatin-acid form [cytosol] => ADP [cytosol] + H+ [cytosol] + Pi [cytosol] + 6'-beta-hydroxy-methyl-simvastatin-acid form [extracellular]
   Evidence: PMID 19482594, 16321621, 15497697

32. uptake of 6-exomethylene-lovastatin by hepatocytes
   6'-exomethylene-lovastatin lactone form [extracellular] <=> 6'-exomethylene-lovastatin lactone form [cytosol]
   Evidence: PMID 16714062, 19785645

33. conversion of lactone form of 6-exomethylene-lovastatin to acid form, EC 3.1.1.2
   H2O + 6'-exomethylene-lovastatin lactone form => H+ + 6'-exomethylene-lovastatin-acid form  (cytosol)
   Genes: LOC100018559
   Evidence: PMID 9929499, 15772423, 1929403

34. release of 6-exomethylene-lovastatin-acid form into bile
   ATP [cytosol] + H2O [cytosol] + 6'-exomethylene-lovastatin-acid form [cytosol] => ADP [cytosol] + H+ [cytosol] + Pi [cytosol] + 6'-exomethylene-lovastatin-acid form [extracellular]
   Genes: LOC100027288

35. 6MELVACIDitr
   6'-exomethylene-lovastatin-acid form [endoplasmic reticulum] <=> 6'-exomethylene-lovastatin-acid form [cytosol]

36. 6MELVSTitr
   6'-exomethylene-lovastatin lactone form [endoplasmic reticulum] <=> 6'-exomethylene-lovastatin lactone form [cytosol]

37. exit of 6-hydroxy-fluvastatin-glucuronide into hepatic vein for excretion in urine
   6-hydroxy-fluvastatin-glucuronide [cytosol] <=> 6-hydroxy-fluvastatin-glucuronide [extracellular]
   Evidence: PMID 8104114, 11368292

38. efflux of 6-hydroxy-fluvastatin into bile for excretion into faeces
   ATP [cytosol] + H2O [cytosol] + 6-hydroxy-fluvastatin [cytosol] => ADP [cytosol] + H+ [cytosol] + Pi [cytosol] + 6-hydroxy-fluvastatin [extracellular]
   Evidence: PMID 16046661, 16026004, 11368292

39. glucuronidation of 7-beta-OH-gliclazide-glucuronide in hepatocytes
   UDP-glucuronate + 7-beta-OH-gliclazide => H+ + UDP + 7-beta-OH-gliclazide-glucuronide  (endoplasmic reticulum)
   Evidence: PMID 3984386

40. 7BHGLZGLCitr
   7-beta-OH-gliclazide-glucuronide [endoplasmic reticulum] <=> 7-beta-OH-gliclazide-glucuronide [cytosol]

41. excretion of 7-beta-OH-gliclazide-glucuronide into bile
   ATP [cytosol] + H2O [cytosol] + 7-beta-OH-gliclazide-glucuronide [cytosol] => ADP [cytosol] + H+ [cytosol] + Pi [cytosol] + 7-beta-OH-gliclazide-glucuronide [extracellular]
   Evidence: PMID 1794262

42. excretion of 7-beta-OH-gliclazide-glucuronide into hepatic vein
   7-beta-OH-gliclazide-glucuronide [cytosol] <=> 7-beta-OH-gliclazide-glucuronide [extracellular]
   Evidence: PMID 8825191

43. oxidation of 3-alpha-iso-pravastatin to 7-hydroxy-3-alpha-iso-pravastatin in hepatocytes, EC 1.14.13.-
   H+ + NADPH + O2 + 3-alpha-iso-pravastatin => H2O + NADP+ + 7-hydroxy-3-alpha-iso-pravastatin  (endoplasmic reticulum)
   Genes: ENSMODG00000000796 or ENSMODG00000000829 or ENSMODG00000044972 or ENSMODG00000046744 or LOC100010820
   Evidence: PMID 9929499, 1680649, 9804052, 11192474

44. 7HPVSitr
   7-hydroxy-3-alpha-iso-pravastatin [endoplasmic reticulum] <=> 7-hydroxy-3-alpha-iso-pravastatin [cytosol]

45. efflux of 7-hydroxy-3-alpha-iso-pravastatin into bile
   ATP [cytosol] + H2O [cytosol] + 7-hydroxy-3-alpha-iso-pravastatin [cytosol] => ADP [cytosol] + H+ [cytosol] + Pi [cytosol] + 7-hydroxy-3-alpha-iso-pravastatin [extracellular]
   Genes: ABCC2 or ABCB11 or ABCG2 or ENSMODG00000043475
   Evidence: PMID 16714062, 17177112

46. exit of 7-hydroxy-3-alpha-iso-pravastatin into hepatic vein
   7-hydroxy-3-alpha-iso-pravastatin [cytosol] <=> 7-hydroxy-3-alpha-iso-pravastatin [extracellular]
   Evidence: PMID 1680649, 11192473, 9804052, 16714062, 18563955

47. uptake of allopurinol by the enterocytes
   H+ [extracellular] + allopurinol [extracellular] => H+ [cytosol] + allopurinol [cytosol]
   Genes: SLC28A3
   Evidence: PMID 17655371

48. oxidation of allopurinol to oxypurinol in hepatocytes, EC 1.17.3.2, 1.2.3.1
   H2O + O2 + allopurinol => H2O2 + oxypurinol  (cytosol)
   Genes: AOX1 or XDH
   Evidence: PMID 17655371

49. conjugation of oxypurinol to oxypurinol-1-riboside
   oxypurinol + udp-ribose => H+ + UDP + oxypurinol-1-riboside  (cytosol)
   Evidence: PMID 17655371

50. release of oxypurinol-1-riboside into hepatic vein
   oxypurinol-1-riboside [cytosol] <=> oxypurinol-1-riboside [extracellular]
   Evidence: PMID 17655371

51. conjugation of oxypurinol to oxypurinol-7-riboside
   oxypurinol + udp-ribose => H+ + UDP + oxypurinol-7-riboside  (cytosol)
   Evidence: PMID 17655371

52. release of oxypurinol-7-riboside into hepatic vein
   oxypurinol-7-riboside [cytosol] <=> oxypurinol-7-riboside [extracellular]
   Evidence: PMID 17655371

53. uptake of oxypurinol by hepatocytes
   oxypurinol [extracellular] <=> oxypurinol [cytosol]
   Genes: SLC22A7
   Evidence: PMID 17655371

54. release of oxypurinol into portal blood
   H+ [cytosol] + oxypurinol [cytosol] <=> H+ [extracellular] + oxypurinol [extracellular]
   Evidence: PMID 17655371

55. uptake of allopurinol by the hepatocytes
   allopurinol [extracellular] <=> allopurinol [cytosol]
   Genes: SLC22A7
   Evidence: PMID 17655371

56. uptake of allopurinol by the enterocytes
   Na+ [extracellular] + allopurinol [extracellular] => Na+ [cytosol] + allopurinol [cytosol]
   Genes: SLC28A3 or SLC28A2 or SLC28A1
   Evidence: PMID 14625347, 17722647

57. efflux of AM1Ac-cyclosporine into hepatic vein
   AM1Ac (cyclosporine) [cytosol] <=> AM1Ac (cyclosporine) [extracellular]
   Evidence: PMID 1788988, 8361996, 8595701, 3276417

58. efflux of AM1c-glucuronide into bile
   ATP [cytosol] + H2O [cytosol] + AM1c-glucuronide (cyclosporine) [cytosol] => ADP [cytosol] + H+ [cytosol] + Pi [cytosol] + AM1c-glucuronide (cyclosporine) [extracellular]
   Evidence: PMID 8361996, 8595701, 3276417, 1788988

59. spontaneous conversion of atorvastatin ether glucuronide (G1) to atorvastatin-acid
   2 H2O + atorvastatin-ether-glucuronide -G1 => 2 glucuronate + atorvastatin-acid  (endoplasmic reticulum)
   Evidence: PMID 17470524

60. oxidation of atorvastatin acid to 2-hydroxy-atorvastatin-acid in hepatocytes, EC 1.14.13.-, 1.14.14.1
   H+ + NADPH + O2 + atorvastatin-acid => H2O + NADP+ + 2-hydroxy-atorvastatin-acid / ortho-hydroxy-atorvastatin acid  (endoplasmic reticulum)
   Genes: ENSMODG00000000796 or ENSMODG00000000829 or ENSMODG00000044972 or ENSMODG00000046744 or LOC100010820
   Evidence: PMID 14531725, 9804052, 12036392, 15998357, 16388406, 18720283

61. 2HATVACIDitr
   2-hydroxy-atorvastatin-acid / ortho-hydroxy-atorvastatin acid [endoplasmic reticulum] <=> 2-hydroxy-atorvastatin-acid / ortho-hydroxy-atorvastatin acid [cytosol]

62. conversion of 2-hydroxy-atorvastatin-acid to its lactone form in hepatocytes
   ATP + 2-hydroxy-atorvastatin-acid / ortho-hydroxy-atorvastatin acid => AMP + PPi + 2-hydroxy-atorvastatin-lactone / ortho-hydroxy-atorvastatin lactone  (cytosol)
   Evidence: PMID 11038166, 14531725, 11950779

63. conversion of 2-hydroxy-atorvastatin-lactone to its acid form in hepatocytes, EC 3.1.1.2
   H2O + 2-hydroxy-atorvastatin-lactone / ortho-hydroxy-atorvastatin lactone => H+ + 2-hydroxy-atorvastatin-acid / ortho-hydroxy-atorvastatin acid  (cytosol)
   Genes: LOC100018559
   Evidence: PMID 11038166, 14531725, 11950779

64. efflux of 2-hydroxy-atorvastatin-acid into bile
   ATP [cytosol] + H2O [cytosol] + 2-hydroxy-atorvastatin-acid / ortho-hydroxy-atorvastatin acid [cytosol] => ADP [cytosol] + H+ [cytosol] + Pi [cytosol] + 2-hydroxy-atorvastatin-acid / ortho-hydroxy-atorvastatin acid [extracellular]
   Genes: ABCC2 or LOC100027288
   Evidence: PMID 17470524, 16258024

65. efflux of 2-hydroxy-atorvastatin-acid into portal blood
   2-hydroxy-atorvastatin-acid / ortho-hydroxy-atorvastatin acid [cytosol] <=> 2-hydroxy-atorvastatin-acid / ortho-hydroxy-atorvastatin acid [extracellular]
   Evidence: PMID 14531725, 9804052, 12036392, 18720283

66. uptake of 2-hydroxy-atorvastatin-acid into hepatocytes
   HCO3- [cytosol] + 2-hydroxy-atorvastatin-acid / ortho-hydroxy-atorvastatin acid [extracellular] <=> HCO3- [extracellular] + 2-hydroxy-atorvastatin-acid / ortho-hydroxy-atorvastatin acid [cytosol]
   Genes: SLCO2B1 or LOC100011628 or LOC100618576 or LOC100011666
   Evidence: PMID 21942630

67. uptake of 2-hydroxy-atorvastatin-lactone into hepatocytes
   HCO3- [cytosol] + 2-hydroxy-atorvastatin-lactone / ortho-hydroxy-atorvastatin lactone [extracellular] <=> HCO3- [extracellular] + 2-hydroxy-atorvastatin-lactone / ortho-hydroxy-atorvastatin lactone [cytosol]
   Genes: SLCO2B1 or LOC100011628 or LOC100618576 or LOC100011666
   Evidence: PMID 21942630

68. efflux of 2-hydroxy-atorvastatin-lactone into bile
   ATP [cytosol] + H2O [cytosol] + 2-hydroxy-atorvastatin-lactone / ortho-hydroxy-atorvastatin lactone [cytosol] => ADP [cytosol] + H+ [cytosol] + Pi [cytosol] + 2-hydroxy-atorvastatin-lactone / ortho-hydroxy-atorvastatin lactone [extracellular]
   Genes: ABCC2 or LOC100027288
   Evidence: PMID 17470524, 16258024

69. efflux of 2-hydroxy-atorvastatin-lactone into portal blood
   2-hydroxy-atorvastatin-lactone / ortho-hydroxy-atorvastatin lactone [cytosol] <=> 2-hydroxy-atorvastatin-lactone / ortho-hydroxy-atorvastatin lactone [extracellular]
   Evidence: PMID 14531725, 9804052, 12036392, 18720283

70. uptake of 3-alpha-5-beta-dihydroxy pravastatin by hepatocytes
   HCO3- [cytosol] + 3'-alpha,5'beta-dihydroxy-pravastatin / 3'-alpha5'beta6'beta-trihydroxy pravastatin [extracellular] <=> HCO3- [extracellular] + 3'-alpha,5'beta-dihydroxy-pravastatin / 3'-alpha5'beta6'beta-trihydroxy pravastatin [cytosol]
   Genes: SLCO2B1 or LOC100011628 or LOC100618576 or LOC100011666
   Evidence: PMID 17177112

71. 3-alpha-5-beta-dihydroxy pravastatin exit into portal blood
   3'-alpha,5'beta-dihydroxy-pravastatin / 3'-alpha5'beta6'beta-trihydroxy pravastatin [cytosol] <=> 3'-alpha,5'beta-dihydroxy-pravastatin / 3'-alpha5'beta6'beta-trihydroxy pravastatin [extracellular]
   Evidence: PMID 11192473

72. 35DHPVSitr
   3'-alpha,5'beta-dihydroxy-pravastatin / 3'-alpha5'beta6'beta-trihydroxy pravastatin [endoplasmic reticulum] <=> 3'-alpha,5'beta-dihydroxy-pravastatin / 3'-alpha5'beta6'beta-trihydroxy pravastatin [cytosol]

73. uptake of 3-hydroxy pravastatin by hepatocytes
   HCO3- [cytosol] + 3'-S-hydroxy-pravastatin [extracellular] <=> HCO3- [extracellular] + 3'-S-hydroxy-pravastatin [cytosol]
   Genes: SLCO2B1 or LOC100011628 or LOC100618576 or LOC100011666
   Evidence: PMID 17177112

74. efflux of 3-S-hydroxy-pravastatin into bile
   ATP [cytosol] + H2O [cytosol] + 3'-S-hydroxy-pravastatin [cytosol] => ADP [cytosol] + H+ [cytosol] + Pi [cytosol] + 3'-S-hydroxy-pravastatin [extracellular]
   Genes: ABCC2 or ABCB11 or ABCG2 or ENSMODG00000043475
   Evidence: PMID 16714062, 17177112

75. 3-hydroxy pravastatin exit into portal blood
   3'-S-hydroxy-pravastatin [cytosol] <=> 3'-S-hydroxy-pravastatin [extracellular]
   Evidence: PMID 11192473

76. 3HPVSitr
   3'-S-hydroxy-pravastatin [endoplasmic reticulum] <=> 3'-S-hydroxy-pravastatin [cytosol]

77. 3HPVSCOAhc
   ATP + CoA + 3'-S-hydroxy-pravastatin => AMP + PPi + 3'-S-hydroxy-pravastatin-CoA  (cytosol)

78. 3HPVSCOAitm
   3'-S-hydroxy-pravastatin-CoA [mitochondria] <=> 3'-S-hydroxy-pravastatin-CoA [cytosol]

79. 3HPVSCOAitx
   3'-S-hydroxy-pravastatin-CoA [cytosol] <=> 3'-S-hydroxy-pravastatin-CoA [peroxisome]

80. beta oxidation of 3-S-hydroxy-pravastatin-CoA to tetranor-CoA in hepatocytes, peroxisomes, EC 1.3.3.6, 4.2.1.17, 1.1.1.35, 2.3.1.16
   2 CoA + 2 H2O + 2 NAD+ + O2 + 3'-S-hydroxy-pravastatin-CoA => 2 acetyl-CoA + 2 H+ + 2 H2O2 + 2 NADH + 3'-S-hydroxy-pravastatin-tetranor-CoA  (peroxisome)
   Genes: EHHADH or ACOX1 or HSD17B4 or ACAA1
   Evidence: PMID 1680649

81. uptake of 3-alpha-iso-pravastatin by hepatocytes
   HCO3- [cytosol] + 3-alpha-iso-pravastatin [extracellular] <=> HCO3- [extracellular] + 3-alpha-iso-pravastatin [cytosol]
   Genes: SLCO2B1 or LOC100011628 or LOC100618576 or LOC100011666
   Evidence: PMID 17177112

82. efflux of 3-alpha-iso-pravastatin into bile
   ATP [cytosol] + H2O [cytosol] + 3-alpha-iso-pravastatin [cytosol] => ADP [cytosol] + H+ [cytosol] + Pi [cytosol] + 3-alpha-iso-pravastatin [extracellular]
   Genes: ABCC2 or ABCB11 or ABCG2 or ENSMODG00000043475
   Evidence: PMID 16714062, 17177112

83. 3-alpha-iso-pravastatin exit into portal blood
   3-alpha-iso-pravastatin [cytosol] <=> 3-alpha-iso-pravastatin [extracellular]
   Evidence: PMID 11192473

84. 3ISPVSitr
   3-alpha-iso-pravastatin [endoplasmic reticulum] <=> 3-alpha-iso-pravastatin [cytosol]

85. uptake of 4-hydroxy-atorvastatin-acid into hepatocytes
   HCO3- [cytosol] + 4-hydroxy-atorvastatin-acid / para-hydroxy-atorvastatin acid [extracellular] <=> HCO3- [extracellular] + 4-hydroxy-atorvastatin-acid / para-hydroxy-atorvastatin acid [cytosol]
   Genes: SLCO2B1 or LOC100011628 or LOC100618576 or LOC100011666
   Evidence: PMID 21942630

86. efflux of 4-hydroxy-atorvastatin-acid into bile
   ATP [cytosol] + H2O [cytosol] + 4-hydroxy-atorvastatin-acid / para-hydroxy-atorvastatin acid [cytosol] => ADP [cytosol] + H+ [cytosol] + Pi [cytosol] + 4-hydroxy-atorvastatin-acid / para-hydroxy-atorvastatin acid [extracellular]
   Genes: ABCC2 or LOC100027288
   Evidence: PMID 17470524, 16258024

87. efflux of 4-hydroxy-atorvastatin-acid into portal blood
   4-hydroxy-atorvastatin-acid / para-hydroxy-atorvastatin acid [cytosol] <=> 4-hydroxy-atorvastatin-acid / para-hydroxy-atorvastatin acid [extracellular]
   Evidence: PMID 14531725, 9804052, 12036392, 18720283

88. conversion of 4-hydroxy-atorvastatin-lactone to its acid form in hepatocytes
   ATP + 4-hydroxy-atorvastatin-acid / para-hydroxy-atorvastatin acid => AMP + PPi + 4-hydroxy-atorvastatin-lactone / para-hydroxy-atorvastatin lactone  (cytosol)
   Evidence: PMID 11038166, 14531725, 11950779

89. conversion of 4-hydroxy-atorvastatin-lactone to its acid form in hepatocytes, EC 3.1.1.2
   H2O + 4-hydroxy-atorvastatin-lactone / para-hydroxy-atorvastatin lactone => H+ + 4-hydroxy-atorvastatin-acid / para-hydroxy-atorvastatin acid  (cytosol)
   Genes: LOC100018559
   Evidence: PMID 11038166, 14531725, 11950779

90. 4HATVACIDitr
   4-hydroxy-atorvastatin-acid / para-hydroxy-atorvastatin acid [endoplasmic reticulum] <=> 4-hydroxy-atorvastatin-acid / para-hydroxy-atorvastatin acid [cytosol]

91. efflux of 4-hydroxy-atorvastatin-lactone into bile
   ATP [cytosol] + H2O [cytosol] + 4-hydroxy-atorvastatin-lactone / para-hydroxy-atorvastatin lactone [cytosol] => ADP [cytosol] + H+ [cytosol] + Pi [cytosol] + 4-hydroxy-atorvastatin-lactone / para-hydroxy-atorvastatin lactone [extracellular]
   Genes: ABCC2 or LOC100027288
   Evidence: PMID 17470524, 16258024

92. efflux of 4-hydroxy-atorvastatin-lactone into portal blood
   4-hydroxy-atorvastatin-lactone / para-hydroxy-atorvastatin lactone [cytosol] <=> 4-hydroxy-atorvastatin-lactone / para-hydroxy-atorvastatin lactone [extracellular]
   Evidence: PMID 14531725, 9804052, 12036392, 18720283

93. uptake of 4-hydroxy-atorvastatin-lactone into hepatocytes
   HCO3- [cytosol] + 4-hydroxy-atorvastatin-lactone / para-hydroxy-atorvastatin lactone [extracellular] <=> HCO3- [extracellular] + 4-hydroxy-atorvastatin-lactone / para-hydroxy-atorvastatin lactone [cytosol]
   Genes: SLCO2B1 or LOC100011628 or LOC100618576 or LOC100011666
   Evidence: PMID 21942630

94. 4HATVLACitr
   4-hydroxy-atorvastatin-lactone / para-hydroxy-atorvastatin lactone [endoplasmic reticulum] <=> 4-hydroxy-atorvastatin-lactone / para-hydroxy-atorvastatin lactone [cytosol]

95. uptake of 6-epi-pravastatin by hepatocytes
   HCO3- [cytosol] + 6-epipravastatin [extracellular] <=> HCO3- [extracellular] + 6-epipravastatin [cytosol]
   Genes: SLCO2B1 or LOC100011628 or LOC100618576 or LOC100011666
   Evidence: PMID 17177112

96. efflux of 6-epipravastatin into bile
   ATP [cytosol] + H2O [cytosol] + 6-epipravastatin [cytosol] => ADP [cytosol] + H+ [cytosol] + Pi [cytosol] + 6-epipravastatin [extracellular]
   Genes: ABCC2 or ABCB11 or ABCG2 or ENSMODG00000043475
   Evidence: PMID 16714062, 17177112

97. 6-epi-pravastatin exit into portal blood
   6-epipravastatin [cytosol] <=> 6-epipravastatin [extracellular]
   Evidence: PMID 11192473

98. uptake of atorvastatin by enterocytes
   HCO3- [cytosol] + atorvastatin-acid [extracellular] <=> HCO3- [extracellular] + atorvastatin-acid [cytosol]
   Genes: SLCO2B1
   Evidence: PMID 21710988

99. uptake of atorvastatin by enterocytes by MCT1
   H+ [extracellular] + atorvastatin-acid [extracellular] <=> H+ [cytosol] + atorvastatin-acid [cytosol]
   Genes: SLC16A1
   Evidence: PMID 10751037, 14695265, 9639576

100. passive diffusion of atorvastatin into enterocytes
   atorvastatin-acid [extracellular] <=> atorvastatin-acid [cytosol]
   Evidence: PMID 21710988, 14531725

101. efflux of atorvastatin acid by P-gp from the enterocytes into lumen, EC 3.6.3.44
   ATP [cytosol] + H2O [cytosol] + atorvastatin-acid [cytosol] => ADP [cytosol] + H+ [cytosol] + Pi [cytosol] + atorvastatin-acid [extracellular]
   Genes: LOC100027288
   Evidence: PMID 10751037, 15616150

102. lactonization of atorvastatin in hepatocytes
   ATP + atorvastatin-acid => AMP + PPi + atorvastatin-lactone  (cytosol)
   Evidence: PMID 11038166, 14531725, 11950779

103. conversion of lactone to acid form of atorvastatin in hepatocytes, EC 3.1.1.2
   H2O + atorvastatin-lactone => H+ + atorvastatin-acid  (cytosol)
   Genes: LOC100018559
   Evidence: PMID 11038166, 14531725, 11950779

104. ATVACIDitr
   atorvastatin-acid [cytosol] <=> atorvastatin-acid [endoplasmic reticulum]

105. oxidation of atorvastatin acid to 4-hydroxy-atorvastatin-acid in hepatocytes, EC 1.14.13.-, 1.14.14.1
   H+ + NADPH + O2 + atorvastatin-acid => H2O + NADP+ + 4-hydroxy-atorvastatin-acid / para-hydroxy-atorvastatin acid  (endoplasmic reticulum)
   Genes: ENSMODG00000000796 or ENSMODG00000000829 or ENSMODG00000044972 or ENSMODG00000046744 or LOC100010820
   Evidence: PMID 14531725, 9804052, 12036392, 15998357, 16388406, 18720283

106. uptake of atorvastatin-lactone into hepatocytes
   HCO3- [cytosol] + atorvastatin-lactone [extracellular] <=> HCO3- [extracellular] + atorvastatin-lactone [cytosol]
   Genes: SLCO2B1 or LOC100011628 or LOC100618576 or LOC100011666
   Evidence: PMID 21942630

107. passive diffusion of atorvastatin lactone into hepatocytes
   atorvastatin-lactone [extracellular] <=> atorvastatin-lactone [cytosol]
   Evidence: PMID 21710988, 14531725

108. efflux of atorvastatin lactone by P-gp from the enterocytes into lumen, EC 3.6.3.44
   ATP [cytosol] + H2O [cytosol] + atorvastatin-lactone [cytosol] => ADP [cytosol] + H+ [cytosol] + Pi [cytosol] + atorvastatin-lactone [extracellular]
   Genes: LOC100027288
   Evidence: PMID 15616150

109. ATVLACitr
   atorvastatin-lactone [cytosol] <=> atorvastatin-lactone [endoplasmic reticulum]

110. oxidation of atorvastatin lactone to 2-hydroxy-atorvastatin-lactone in hepatocytes, EC 1.14.13.-, 1.14.14.1
   H+ + NADPH + O2 + atorvastatin-lactone => H2O + NADP+ + 2-hydroxy-atorvastatin-lactone / ortho-hydroxy-atorvastatin lactone  (endoplasmic reticulum)
   Genes: ENSMODG00000000796 or ENSMODG00000000829 or ENSMODG00000044972 or ENSMODG00000046744 or LOC100010820
   Evidence: PMID 14531725, 9804052, 12036392, 15998357, 16388406, 18720283

111. oxidation of atorvastatin lactone to 4-hydroxy-atorvastatin-lactone in hepatocytes, EC 1.14.13.-, 1.14.14.1
   H+ + NADPH + O2 + atorvastatin-lactone => H2O + NADP+ + 4-hydroxy-atorvastatin-lactone / para-hydroxy-atorvastatin lactone  (endoplasmic reticulum)
   Genes: ENSMODG00000000796 or ENSMODG00000000829 or ENSMODG00000044972 or ENSMODG00000046744 or LOC100010820
   Evidence: PMID 14531725, 9804052, 12036392, 15998357, 16388406, 18720283

112. cerivastatin uptake by hepatocytes
   HCO3- [cytosol] + cerivastatin [extracellular] <=> HCO3- [extracellular] + cerivastatin [cytosol]
   Genes: LOC100011628 or LOC100618576 or LOC100011666
   Evidence: PMID 20516252

113. efflux of cerivastatin by P-gp or BCRP from the enterocytes into lumen, EC 3.6.3.44
   ATP [cytosol] + H2O [cytosol] + cerivastatin [cytosol] => ADP [cytosol] + H+ [cytosol] + Pi [cytosol] + cerivastatin [extracellular]
   Genes: LOC100027288 or ABCG2 or ENSMODG00000043475
   Evidence: PMID 20103563

114. cerivastatin uptake by hepatocytes by active transport
   ATP [cytosol] + H2O [cytosol] + cerivastatin [extracellular] => ADP [cytosol] + H+ [cytosol] + Pi [cytosol] + cerivastatin [cytosol]
   Evidence: PMID 10976657

115. cerivastatin uptake by enterocytes
   cerivastatin [extracellular] <=> cerivastatin [cytosol]
   Evidence: PMID 10976657

116. CRVSitr
   cerivastatin [cytosol] <=> cerivastatin [endoplasmic reticulum]

117. demethylation of cerivastatin to M1 in hepatocytes, EC 1.14.14.1, 1.14.13.-
   2 H+ + NADPH + O2 + SAH + cerivastatin => H2O2 + NADP+ + SAM + cerivastatin-M1  (endoplasmic reticulum)
   Genes: ENSMODG00000000796 or ENSMODG00000000829 or ENSMODG00000044972 or ENSMODG00000046744 or LOC100010820
   Evidence: PMID 12433802, 9172950, 10976657, 20739906, 9804052, 11129127

118. hydroxylation of cerivastatin-M1 to M24 in hepatocytes, EC 1.14.14.1, 1.14.13.-
   H+ + NADPH + O2 + cerivastatin-M1 => H2O + NADP+ + cerivastatin-M24  (endoplasmic reticulum)
   Genes: ENSMODG00000000796 or ENSMODG00000000829 or ENSMODG00000044972 or ENSMODG00000046744 or LOC100010820
   Evidence: PMID 10976657, 12433802, 9172950, 20739906, 9804052, 11129127

119. CRVSM24itr
   cerivastatin-M24 [endoplasmic reticulum] <=> cerivastatin-M24 [cytosol]

120. efflux of cerivastatin-M24 into bile
   ATP [cytosol] + H2O [cytosol] + cerivastatin-M24 [cytosol] => ADP [cytosol] + H+ [cytosol] + Pi [cytosol] + cerivastatin-M24 [extracellular]
   Genes: ABCG2 or ENSMODG00000043475

121. exit of cerivastatin-M24 into hepatic vein
   cerivastatin-M24 [cytosol] <=> cerivastatin-M24 [extracellular]
   Evidence: PMID 10976657

122. uptake of fluvastatin by enterocytes
   HCO3- [cytosol] + fluvastatin [extracellular] <=> HCO3- [extracellular] + fluvastatin [cytosol]
   Genes: SLCO2B1

123. efflux of fluvastatin into bile for excretion into faeces
   ATP [cytosol] + H2O [cytosol] + fluvastatin [cytosol] => ADP [cytosol] + H+ [cytosol] + Pi [cytosol] + fluvastatin [extracellular]
   Evidence: PMID 16046661, 16026004, 11368292

124. efflux of fluvastatin from enterocytes into portal blood
   fluvastatin [cytosol] <=> fluvastatin [extracellular]
   Evidence: PMID 11368292

125. threo isomer formation of fluvastatin
   fluvastatin => threo-isomer of fluvastain  (cytosol)
   Evidence: PMID 8104114

126. exit of threo-isomer of fluvastain into hepatic vein for excretion in urine
   threo-isomer of fluvastain [cytosol] <=> threo-isomer of fluvastain [extracellular]
   Evidence: PMID 8104114, 11368292

127. FVSitx
   fluvastatin [cytosol] <=> fluvastatin [peroxisome]

128. formation of deoxy-fluvastatin-dinor, EC 1.3.3.6, 4.2.1.17, 1.1.1.35, 2.3.1.16
   CoA + H2O + NAD+ + fluvastatin => acetyl-CoA + H+ + H2O2 + NADH + deoxy-fluvastatin-dinor  (peroxisome)
   Genes: EHHADH or ACOX1 or HSD17B4 or ACAA1
   Evidence: PMID 9804052, 8104114

129. DEOXFVSitx
   deoxy-fluvastatin-dinor [cytosol] <=> deoxy-fluvastatin-dinor [peroxisome]

130. FVSCOAhc
   ATP + CoA + fluvastatin => AMP + PPi + fluvastatin-CoA form  (cytosol)

131. FVSCOAitx
   fluvastatin-CoA form [cytosol] <=> fluvastatin-CoA form [peroxisome]

132. beta oxidation (4 cycles) & CYP oxidation of fluvastatin-CoA to des-isoproylpropionic-acid-fluvastatin-CoA in hepatocytes, EC 1.3.3.6, 4.2.1.17, 1.1.1.35, 2.3.1.16, 1.14.13.-
   4 CoA + 2 H2O + 4 NAD+ + NADPH + 2 O2 + fluvastatin-CoA form => 4 acetyl-CoA + 3 H+ + 2 H2O2 + 4 NADH + NADP+ + des-isoproylpropionic-acid-fluvastatin-CoA  (peroxisome)
   Genes: EHHADH or ACOX1 or HSD17B4 or ACAA1
   Evidence: PMID 9804052, 8104114

133. PROFVSCOAitx
   des-isoproylpropionic-acid-fluvastatin-CoA [peroxisome] <=> des-isoproylpropionic-acid-fluvastatin-CoA [cytosol]

134. thioesterase/ hydrolase for release of des-isoproylpropionic-acid-fluvastatin in hepatocytes
   H2O + 2 SAM + des-isoproylpropionic-acid-fluvastatin-CoA => CoA + 2 H+ + 2 SAH + des-isoproylpropionic-acid-fluvastatin  (cytosol)
   Evidence: PMID 9804052, 8104114

135. exit of des-isoproylpropionic-acid-fluvastatin into hepatic vein
   des-isoproylpropionic-acid-fluvastatin [cytosol] <=> des-isoproylpropionic-acid-fluvastatin [extracellular]
   Evidence: PMID 8104114, 11368292

136. FVSitr
   fluvastatin [cytosol] <=> fluvastatin [endoplasmic reticulum]

137. oxidation of fluvastatin to 5-hydroxy-fluvastatin in hepatocytes, EC 1.14.13.-, 1.14.14.1
   H+ + NADPH + O2 + fluvastatin => H2O + NADP+ + 5-hydroxy-fluvastatin  (endoplasmic reticulum)
   Genes: ENSMODG00000000796 or ENSMODG00000000829 or CYP2D6 or ENSMODG00000044972 or ENSMODG00000046744 or LOC100010820
   Evidence: PMID 10064574, 11368292, 8104114, 9804052

138. glucuronidation of 5-hydroxy-fluvastatin
   UDP-glucuronate + 5-hydroxy-fluvastatin => H+ + UDP + 5-hydroxy-fluvastatin-glucuronide  (endoplasmic reticulum)
   Evidence: PMID 8104114

139. 5OHFVSGLUitr
   5-hydroxy-fluvastatin-glucuronide [cytosol] <=> 5-hydroxy-fluvastatin-glucuronide [endoplasmic reticulum]

140. glucuronidation of 6-hydroxy-fluvastatin
   UDP-glucuronate + 5-hydroxy-fluvastatin => H+ + UDP + 6-hydroxy-fluvastatin-glucuronide  (endoplasmic reticulum)
   Evidence: PMID 8104114

141. 6OHFVSGLUitr
   6-hydroxy-fluvastatin-glucuronide [cytosol] <=> 6-hydroxy-fluvastatin-glucuronide [endoplasmic reticulum]

142. 5OHFVSitr
   5-hydroxy-fluvastatin [endoplasmic reticulum] <=> 5-hydroxy-fluvastatin [cytosol]

143. efflux of 5-hydroxy-fluvastatin into bile for excretion into faeces
   ATP [cytosol] + H2O [cytosol] + 5-hydroxy-fluvastatin [cytosol] => ADP [cytosol] + H+ [cytosol] + Pi [cytosol] + 5-hydroxy-fluvastatin [extracellular]
   Evidence: PMID 16046661, 16026004, 11368292

144. glucuronidation of fluvastatin
   UDP-glucuronate + fluvastatin => H+ + UDP + fluvstatin-glucuronide  (endoplasmic reticulum)
   Evidence: PMID 15801541, 11950779, 8104114

145. spontaneous conversion of glucuronide to trans-lactone-fluvastatin in hepatocytes
   fluvstatin-glucuronide => glucuronate + trans-lactone-fluvastatin  (endoplasmic reticulum)
   Evidence: PMID 15801541, 11950779, 8104114

146. hydrolysis of lactone to fluvastatin in hepatocytes
   H2O + trans-lactone-fluvastatin => fluvastatin  (endoplasmic reticulum)
   Evidence: PMID 15801541, 11950779, 8104114

147. TLACFVSitr
   trans-lactone-fluvastatin [endoplasmic reticulum] <=> trans-lactone-fluvastatin [cytosol]

148. exit of trans-lactone-fluvastatin into hepatic vein for excretion in urine
   trans-lactone-fluvastatin [cytosol] <=> trans-lactone-fluvastatin [extracellular]
   Evidence: PMID 8104114, 11368292

149. uptake of pitavastatin by enterocytes
   HCO3- [cytosol] + pitavastatin [extracellular] <=> HCO3- [extracellular] + pitavastatin [cytosol]
   Genes: SLCO2B1 or SLCO1A2

150. uptake of pravastatin by enterocytes
   HCO3- [cytosol] + pravastatin [extracellular] <=> HCO3- [extracellular] + pravastatin [cytosol]
   Genes: SLCO2B1
   Evidence: PMID 12724351

151. uptake of rosuvastatin by enterocytes
   HCO3- [cytosol] + rosuvastatin [extracellular] <=> HCO3- [extracellular] + rosuvastatin [cytosol]
   Genes: SLCO2B1 or SLCO1A2

152. uptake of simvastatin by hepatocytes
   HCO3- [cytosol] + simvastatin lactone form [extracellular] <=> HCO3- [extracellular] + simvastatin lactone form [cytosol]
   Genes: LOC100011628 or LOC100618576 or LOC100011666
   Evidence: PMID 21245207, 19785645, 21942630, 21436344

153. uptake of torasemide into enterocytes via antiport
   HCO3- [cytosol] + Torasemide [extracellular] <=> HCO3- [extracellular] + Torasemide [cytosol]

154. efflux of Torasemide into hepatic vein
   chloride [extracellular] + Torasemide [cytosol] <=> chloride [cytosol] + Torasemide [extracellular]
   Evidence: PMID 9474471, 16934049, 10919840

155. uptake of Losartan-E3174 into hepatocytes
   chloride [cytosol] + Losartan-E3174/ losartan-M6 [extracellular] <=> chloride [extracellular] + Losartan-E3174/ losartan-M6 [cytosol]
   Evidence: PMID 12024214

156. uptake of Losartan-E3174 into hepatocytes via diffusion
   Losartan-E3174/ losartan-M6 [extracellular] <=> Losartan-E3174/ losartan-M6 [cytosol]
   Evidence: PMID 16029066

157. LST4EXPitr
   Losartan-E3174/ losartan-M6 [endoplasmic reticulum] <=> Losartan-E3174/ losartan-M6 [cytosol]

158. uptake of Losartan-N2-glucuronide / Losartan-M7 into hepatocytes
   chloride [cytosol] + Losartan-N2-glucuronide / Losartan-M7 [extracellular] <=> chloride [extracellular] + Losartan-N2-glucuronide / Losartan-M7 [cytosol]
   Evidence: PMID 12024214

159. uptake of Losartan-N2-glucuronide / Losartan-M7 into hepatocytes via diffusion
   Losartan-N2-glucuronide / Losartan-M7 [extracellular] <=> Losartan-N2-glucuronide / Losartan-M7 [cytosol]
   Evidence: PMID 16029066

160. LSTNM7itr
   Losartan-N2-glucuronide / Losartan-M7 [endoplasmic reticulum] <=> Losartan-N2-glucuronide / Losartan-M7 [cytosol]

161. uptake of losartan via antiport into enterocytes
   chloride [cytosol] + Losartan [extracellular] <=> chloride [extracellular] + Losartan [cytosol]
   Evidence: PMID 12024214

162. efflux of losartan by P-gp from the enterocytes into lumen, EC 3.6.3.44
   ATP [cytosol] + H2O [cytosol] + Losartan [cytosol] => ADP [cytosol] + H+ [cytosol] + Pi [cytosol] + Losartan [extracellular]
   Genes: LOC100027288
   Evidence: PMID 20103563

163. uptake of losartan via diffusion into enterocytes
   Losartan [extracellular] <=> Losartan [cytosol]
   Evidence: PMID 10725273, 18824524

164. LSTNitr
   Losartan [cytosol] <=> Losartan [endoplasmic reticulum]

165. oxidation of losartan to active metabolite EXP3174 (M6) in hepatocytes, EC 1.14.13.-
   O2 + Losartan => H+ + H2O + Losartan-E3174/ losartan-M6  (endoplasmic reticulum)
   Genes: ENSMODG00000000796 or ENSMODG00000000829 or ENSMODG00000044972 or ENSMODG00000046744 or LOC100010820
   Evidence: PMID 16029066, 7736913, 1352222, 8529329, 7736926, 11408373

166. glucuronidation of losartan-M6 to losartan-M4 in hepatocytes
   UDP-glucuronate + Losartan-E3174/ losartan-M6 => UDP + Losartan-M4 (glucuronide derivative)  (endoplasmic reticulum)
   Evidence: PMID 16029066, 1352222, 18378273

167. LSTNM4itr
   Losartan-M4 (glucuronide derivative) [cytosol] <=> Losartan-M4 (glucuronide derivative) [endoplasmic reticulum]

168. oxidation of losartan to Losartan-M1 in hepatocytes, EC 1.14.13.-
   H+ + NADPH + O2 + Losartan => H2O + NADP+ + Losartan-M1  (endoplasmic reticulum)
   Genes: ENSMODG00000000796 or ENSMODG00000000829 or ENSMODG00000044972 or ENSMODG00000046744 or LOC100010820
   Evidence: PMID 16029066, 1352222, 18378273

169. LSTNM1itr
   Losartan-M1 [cytosol] <=> Losartan-M1 [endoplasmic reticulum]

170. oxidation of losartan to Losartan-M2 in hepatocytes, EC 1.14.13.-
   H+ + NADPH + O2 + Losartan => H2O + NADP+ + Losartan-M2  (endoplasmic reticulum)
   Genes: ENSMODG00000000796 or ENSMODG00000000829 or ENSMODG00000044972 or ENSMODG00000046744 or LOC100010820
   Evidence: PMID 16029066, 1352222, 18378273

171. LSTNM2itr
   Losartan-M2 [cytosol] <=> Losartan-M2 [endoplasmic reticulum]

Subsystem: Drug metabolism